Inorganic Ion Transport and Metabolism in Stappia stellulata DSM 5886
Subsystem of EMBL GEMs Stappia stellulata DSM 5886, a genome-scale metabolic model of Stappia stellulata DSM 5886. It holds 40 reactions and 30 genes.
The model file names no subsystems; reactions are grouped by the subsystem or pathway that their identifiers have in BiGG, VMH, KEGG or MetaCyc, so a group may be only a fragment of its pathway.

1. Calcium / sodium antiporter (1:1)
   Calcium [cytosol] + Sodium [periplasm] <-> Sodium [cytosol] + Calcium [periplasm]
   Genes: WP_029057471.1 or WP_029059070.1

2. Chloride transport out via proton antiport (2:1) (periplasm)
   H+ [cytosol] + 2 Chloride [periplasm] -> 2 Chloride [cytosol] + H+ [periplasm]
   Genes: WP_037546869.1

3. Cuprous Oxidase (Cu+1), EC 1.16.3
   4 Cu+ + 4 H+ + O2 -> 4 Cu2+ + 2 H2O  (periplasm)
   Genes: WP_084649881.1

4. Copper transport in via permease (no H+)
   Cu2+ [periplasm] -> Cu2+ [cytosol]

5. Copper (Cu+2) ABC transporter (periplasm), EC 3.6.3.4
   ATP [cytosol] + Cu2+ [cytosol] + H2O [cytosol] -> ADP [cytosol] + H+ [cytosol] + Phosphate [cytosol] + Cu2+ [periplasm]
   Genes: WP_029057457.1 or WP_029057602.1

6. FMNH2-dependent monooxygenase (methanesulfonate), EC 1.14.14.5
   Reduced FMN + Methanesulfonate + O2 -> Formaldehyde + FMN + H+ + H2O + Sulfite  (cytosol)

7. FMNH2-dependent monooxygenase (butanesulfonate), EC 1.14.14.5
   Butanesulfonate + Reduced FMN + O2 -> Butanal + FMN + H+ + H2O + Sulfite  (cytosol)

8. Fe-enterobactin transport via ABC system (periplasm), EC 3.6.3.34
   ATP [cytosol] + H2O [cytosol] + Fe-enterobactin [periplasm] -> ADP [cytosol] + Fe-enterobactin [cytosol] + H+ [cytosol] + Phosphate [cytosol]

9. Fe-enterobactin reduction (Fe(III)-unloading)
   FADH2 + 2 Fe-enterobactin -> 2 Enterochelin + FAD + 2 Fe2+ + 2 H+  (cytosol)

10. Iron (Fe+2) transport out via proton antiport (periplasm)
   Fe2+ [cytosol] + H+ [periplasm] -> H+ [cytosol] + Fe2+ [periplasm]
   Genes: WP_029058099.1

11. Ferroxidase, EC 1.16.3.1
   4 Fe2+ + 4 H+ + O2 -> 4 Fe3+ + 2 H2O  (periplasm)
   Genes: WP_084649881.1

12. Iron (III) transport via ABC system (periplasm to cytoplasm), EC 3.6.3.30
   ATP [cytosol] + H2O [cytosol] + Fe3+ [periplasm] -> ADP [cytosol] + Fe3+ [cytosol] + H+ [cytosol] + Phosphate [cytosol]
   Genes: WP_029058475.1 and WP_029059308.1 and WP_084650035.1

13. Enterochelin transport (secretion periplasm)
   Enterochelin [periplasm] + H+ [periplasm] -> H+ [cytosol] + Enterochelin [extracellular space]
   Genes: WP_084649832.1

14. Magnesium (+2) transport in via diffusion
   Magnesium [periplasm] -> Magnesium [cytosol]
   Genes: WP_029060119.1

15. Magnesium (Mg+2) ABC transporter (ubtake, periplasm), EC 3.6.3.2
   ATP [cytosol] + H2O [cytosol] + Magnesium [periplasm] -> ADP [cytosol] + H+ [cytosol] + Magnesium [cytosol] + Phosphate [cytosol]
   Genes: WP_029057547.1

16. Manganese (Mn+2) transport out via proton antiport (periplasm)
   Mn2+ [cytosol] + H+ [periplasm] -> H+ [cytosol] + Mn2+ [periplasm]
   Genes: WP_029056900.1 or WP_029058099.1

17. Molybdate transport via ABC system (periplasm), EC 3.6.3.29
   ATP [cytosol] + H2O [cytosol] + Molybdate [periplasm] -> ADP [cytosol] + H+ [cytosol] + Molybdate [cytosol] + Phosphate [cytosol]
   Genes: WP_029057836.1 and WP_029057837.1 and WP_029057838.1

18. Sodium transport out via proton antiport (cytoplasm to periplasm)
   Sodium [cytosol] + H+ [periplasm] -> H+ [cytosol] + Sodium [periplasm]
   Genes: WP_029058242.1 or WP_029058966.1 or WP_037544948.1 or WP_037547480.1

19. Ammonia reversible transport (periplasm)
   Ammonium [periplasm] <-> Ammonium [cytosol]
   Genes: none (spontaneous)

20. O2 transport via diffusion (periplasm)
   O2 [periplasm] <-> O2 [cytosol]
   Genes: none (spontaneous)

21. Salmochelin S4 Fe III transport via ABC system periplasm
   ATP [cytosol] + H2O [cytosol] + Salmochelin-S4-Fe-III [periplasm] -> ADP [cytosol] + H+ [cytosol] + Phosphate [cytosol] + Salmochelin-S4-Fe-III [cytosol]

22. Salmochelin S4 Fe III reduction Fe III unloading
   FADH2 + 2 Salmochelin-S4-Fe-III -> FAD + 2 Fe2+ + 2 H+ + 2 Salmochelin-S4  (cytosol)

23. Salmochelin S4 transport secretion periplasm
   H+ [periplasm] + Salmochelin-S4 [periplasm] -> H+ [cytosol] + Salmochelin-S4 [extracellular space]

24. Sulfate transport via ABC system (periplasm), EC 3.6.3.25
   ATP [cytosol] + H2O [cytosol] + Sulfate [periplasm] -> ADP [cytosol] + H+ [cytosol] + Phosphate [cytosol] + Sulfate [cytosol]
   Genes: WP_029057836.1 and WP_029057837.1 and WP_029057838.1

25. Cadmium (Cd+2) ABC transporter (periplasm), EC 3.6.3.46
   ATP [cytosol] + Cadmium [cytosol] + H2O [cytosol] -> ADP [cytosol] + H+ [cytosol] + Phosphate [cytosol] + Cadmium [periplasm]
   Genes: WP_029057602.1

26. Cadmium (+2) transport in via permease (no H+)
   Cadmium [periplasm] -> Cadmium [cytosol]

27. Cadmium (Cd+2) transport out via proton antiport (periplasm)
   Cadmium [cytosol] + H+ [periplasm] -> H+ [cytosol] + Cadmium [periplasm]
   Genes: WP_029056900.1 or WP_029058099.1

28. Cobalt (Co+2) ABC transporter (periplasm)
   ATP [cytosol] + Co2+ [cytosol] + H2O [cytosol] -> ADP [cytosol] + H+ [cytosol] + Phosphate [cytosol] + Co2+ [periplasm]
   Genes: WP_029057602.1

29. Cobalt transport in via permease (no H+)
   Co2+ [periplasm] -> Co2+ [cytosol]
   Genes: WP_029060119.1

30. Cobalt (Co+2) transport out via proton antiport (periplasm)
   Co2+ [cytosol] + H+ [periplasm] -> H+ [cytosol] + Co2+ [periplasm]
   Genes: WP_029056900.1 or WP_029058099.1

31. Potassium transport in via proton symport (periplasm)
   H+ [periplasm] + Potassium [periplasm] -> H+ [cytosol] + Potassium [cytosol]
   Genes: WP_029057055.1 or WP_029057619.1 or (WP_029057055.1 and WP_051242589.1)

32. Potassium transport out via proton antiport (periplasm)
   Potassium [cytosol] + H+ [periplasm] -> H+ [cytosol] + Potassium [periplasm]
   Genes: WP_029058242.1 or WP_029060229.1 or WP_037544948.1

33. Nickle (Ni+2) ABC transporter (periplasm), EC 3.6.3.24
   ATP [cytosol] + H2O [cytosol] + Nickel [cytosol] -> ADP [cytosol] + H+ [cytosol] + Phosphate [cytosol] + Nickel [periplasm]
   Genes: WP_029057602.1

34. Nickel (+2) transport in via permease (no H+)
   Nickel [periplasm] -> Nickel [cytosol]
   Genes: WP_029060119.1

35. Nickle (Ni+2) transport out via proton antiport (periplasm)
   Nickel [cytosol] + H+ [periplasm] -> H+ [cytosol] + Nickel [periplasm]
   Genes: WP_029056900.1 or WP_029058099.1

36. Nitrite transport in via proton symport, reversible (periplasm)
   H+ [periplasm] + Nitrite [periplasm] <-> H+ [cytosol] + Nitrite [cytosol]
   Genes: WP_037547384.1

37. Nitrate transport in via nitrite antiport (periplasm)
   Nitrite [cytosol] + Nitrate [periplasm] -> Nitrate [cytosol] + Nitrite [periplasm]
   Genes: WP_029059550.1

38. Zinc (Zn+2) ABC transporter, efflux (periplasm), EC 3.6.3.5
   ATP [cytosol] + H2O [cytosol] + Zinc [cytosol] -> ADP [cytosol] + H+ [cytosol] + Phosphate [cytosol] + Zinc [periplasm]
   Genes: WP_029057602.1

39. Zinc (Zn+2) transport via ABC system (periplasm), EC 3.6.3.5
   ATP [cytosol] + H2O [cytosol] + Zinc [periplasm] -> ADP [cytosol] + H+ [cytosol] + Phosphate [cytosol] + Zinc [cytosol]
   Genes: WP_029059571.1 and WP_029059572.1 and WP_051242677.1

40. Zinc (Zn+2) transport out via proton antiport (periplasm)
   Zinc [cytosol] + H+ [periplasm] -> H+ [cytosol] + Zinc [periplasm]
   Genes: WP_029056900.1 or WP_029058099.1

Genes: WP_029057471.1, WP_029059070.1, WP_029057602.1, WP_029056900.1, WP_029058099.1, WP_037546869.1, WP_029060119.1, WP_084649881.1, WP_029057457.1, WP_029058475.1, WP_029059308.1, WP_084650035.1, WP_084649832.1, WP_029057055.1, WP_029057619.1, WP_051242589.1, WP_029058242.1, WP_029060229.1, WP_037544948.1, WP_029057547.1, WP_029057836.1, WP_029057837.1, WP_029057838.1, WP_029058966.1, WP_037547480.1, WP_037547384.1, WP_029059550.1, WP_029059571.1, WP_029059572.1, WP_051242677.1